Organism: Dictyoglomus thermophilum H-6-12 ATCC 35947, genome GCF_000020965.1 (Other_Bacteria); 10 of 16 orthologous groups of one pathway present.

- RsmA, 16S rRNA A1518 and A1519 N6-dimethyltransferase RsmA/KsgA/DIM1 (COG0030; EC 2.1.1.182): DICTH_RS06665 (WP_012547503.1, 279 aa)
- RsmB, 16S rRNA C967 or C1407 C5-methylase, RsmB/RsmF family (COG0144; EC 2.1.1.176): DICTH_RS06425 (WP_012548240.1, 430 aa)
- RsmD, 16S rRNA G966 N2-methylase RsmD (COG0742; EC 2.1.1.171): DICTH_RS04895 (WP_012547865.1, 189 aa)
- RsmE, 16S rRNA U1498 N3-methylase RsmE (COG1385; EC 2.1.1.193): DICTH_RS05860 (WP_236608252.1, 251 aa)
- RsmG, 16S rRNA G527 N7-methylase RsmG (COG0357; EC 2.1.1.170): DICTH_RS06980 (WP_012547572.1, 240 aa)
- RmsH, 16S rRNA C1402 N4-methylase RsmH (COG0275; EC 2.1.1.199): DICTH_RS05510 (WP_012548650.1, 297 aa)
- RsmI, 16S rRNA C1402 (ribose-2'-O) methylase RsmI (COG0313; EC 2.1.1.198): DICTH_RS06470 (WP_236608255.1, 312 aa)
- RimM, 16S rRNA maturation factor RimM (COG0806): DICTH_RS06880 (WP_012548626.1, 166 aa)
- RsuA, 16S rRNA U516 or 23S rRNA U2605 pseudouridylate synthase RsuA (COG1187; EC 5.4.99.19): DICTH_RS06535 (WP_012547533.1, 241 aa), DICTH_RS08730 (WP_012548763.1, 242 aa)
- YbeY, 16S rRNA maturation RNase YbeY (COG0319): DICTH_RS05840 (WP_012547613.1, 142 aa)
Not found in this genome: RsmC (COG2813), IMP4 (COG2136), Nop10 (COG2260), Tsr3 (COG2042), GAR1 (COG3277), RlmE (COG0293)

Pathway or system: 16S rRNA modification.
